Organism: Brevibacterium marinum. Proteins placed by automatic annotation (unreviewed entries).

Sub-pathway: IMP from hypoxanthine
Step 1 of 1: hypoxanthine phosphoribosyltransferase (EC 2.4.2.8). Genes: BKA07_003407 (A0A846SAQ4)
  IMP + diphosphate = hypoxanthine + 5-phospho-alpha-D-ribose 1-diphosphate [RHEA:17973]
  GMP + diphosphate = guanine + 5-phospho-alpha-D-ribose 1-diphosphate [RHEA:25424]

Pathway: IMP biosynthesis via salvage pathway (purine metabolism) in Brevibacterium marinum.
